# Protein biosynthesis > ribosome biogenesis > large ribosomal subunit (LSU) > LSU proteome > component RPL10

Organism: Oryza alta
Source: MapMan bin assignment (PLAZA 5.0)

Genes assigned to this bin (6):
- GWHGAZTO010979
- GWHGAZTO023904
- GWHGAZTO032950
- GWHGAZTO063129
- GWHGAZTO074049
- GWHGAZTO082002

Identifier: 17.1.2.1.9
Parent bin: Protein biosynthesis > ribosome biogenesis > large ribosomal subunit (LSU) > LSU proteome
